A KEGG organism pathway
Organism: Bombilactobacillus thymidiniphilus (Prokaryotes > Bacteria > Bacilli > Bombilactobacillus)
Derived from the reference map by orthology, which does not show that the pathway is active here.

Genes
  mfd (MOO47_02250): transcription-repair coupling factor [K03723; EC 5.6.2.4]
  uvrA (MOO47_05985): excinuclease ABC subunit UvrA [K03701]
  uvrB (MOO47_05980): excinuclease ABC subunit UvrB [K03702]
  uvrC (MOO47_00630): excinuclease ABC subunit UvrC [K03703]
  MOO47_02735: AAA family ATPase [K03657; EC 5.6.2.4]
  pcrA (MOO47_05500): DNA helicase PcrA [K03657; EC 5.6.2.4]
  polA (MOO47_06125): DNA polymerase I [K02335; EC 2.7.7.7]
  ligA (MOO47_05505): NAD-dependent DNA ligase LigA [K01972; EC 6.5.1.2]

The pathway described above: Nucleotide excision repair - Bombilactobacillus thymidiniphilus
KEGG pathway bog03420
Class: Genetic Information Processing > Replication and repair

Nucleotide excision repair (NER) is a mechanism to recognize and repair bulky DNA damage caused by compounds, environmental carcinogens, and exposure to UV-light. In humans hereditary defects in the NER pathway are linked to at least three diseases: xeroderma pigmentosum (XP), Cockayne syndrome (CS), and trichothiodystrophy (TTD). The repair of damaged DNA involves at least 30 polypeptides within two different sub-pathways of NER known as transcription-coupled repair (TCR-NER) and global genome repair (GGR-NER). TCR refers to the expedited repair of lesions located in the actively transcribed strand of genes by RNA polymerase II (RNAP II). In GGR-NER the first step of damage recognition involves XPC-hHR23B complex together with XPE complex (in prokaryotes, uvrAB complex). The following steps of GGR-NER and TCR-NER are similar.
